EMBL GEMs Xanthomarina gelatinilytica AK20: Murein Biosynthesis
Organism: Xanthomarina gelatinilytica AK20
9 reactions and 5 genes.
The model file names no subsystems; reactions are grouped by the subsystem or pathway that their identifiers have in BiGG, VMH, KEGG or MetaCyc, so a group may be only a fragment of its pathway.

- H2O + Two linked disacharide pentapeptide and tripeptide murein units (uncrosslinked, middle of chain) → D-Alanine + Two linked disacharide tetrapeptide and tripeptide murein units (uncrosslinked, middle of chain) in the periplasm. Murein D,D-carboxypeptidase (murein5p3p) (periplasm) (EC 3.4.16.4), no gene assigned.
- 2 Undecaprenyl-diphospho-N-acetylmuramoyl-(N-acetylglucosamine)-L-ala-D-glu-meso-2,6-diaminopimeloyl-D-ala-D-ala [cytosol] → 2 H+ [cytosol] + 2 Undecaprenyl diphosphate [cytosol] + Two linked disacharide pentapeptide murein units (uncrosslinked, middle of chain) [periplasm]. Murein polymerizing transglycosylase, encoded by D778_RS02525 or D778_RS04975 or D778_RS05305.
- Two linked disacharide pentapeptide murein units (uncrosslinked, middle of chain) → D-Alanine + Two disacharide linked murein units, pentapeptide crosslinked tetrapeptide (A2pm->D-ala) (middle of chain) in the periplasm. Murein crosslinking transpeptidase 1A:(A2pm->D-ala) (periplasm), encoded by mrdA or D778_RS05305.
- H2O + Two disacharide linked murein units, pentapeptide crosslinked tetrapeptide (A2pm->D-ala) (middle of chain) → D-Alanine + Two disacharide linked murein units, tetrapeptide corsslinked tetrapeptide (A2pm->D-ala) (middle of chain) in the periplasm. Murein D,D-carboxypeptidase (murein5px4p) (periplasm) (EC 3.4.16.4), no gene assigned.
- Two linked disacharide pentapeptide murein units (uncrosslinked, middle of chain) → D-Alanyl-D-alanine + Two disacharide linked murein units, pentapeptide corsslinked tripeptide (A2pm->A2pm) (middle of chain) in the periplasm. Murein crosslinking transpeptidase 1B:(A2pm->A2pm) (periplasm), encoded by mrdA or D778_RS05305.
- H2O + Two disacharide linked murein units, pentapeptide corsslinked tripeptide (A2pm->A2pm) (middle of chain) → D-Alanyl-D-alanine + Two disacharide linked murein units, tripeptide crosslinked tripeptide (A2pm->A2pm) (middle of chain) in the periplasm. Murein L,D-carboxypeptidase (murein5px3p) (periplasm) (EC 3.4.17.13), no gene assigned.
- Undecaprenyl-diphospho-N-acetylmuramoyl-(N-acetylglucosamine)-L-ala-D-glu-meso-2,6-diaminopimeloyl-D-ala-D-ala [cytosol] + Two linked disacharide pentapeptide murein units (uncrosslinked, middle of chain) [periplasm] → H+ [cytosol] + Undecaprenyl diphosphate [cytosol] + Three linked disacharide pentapeptide murein units (uncrosslinked, middle of chain) [periplasm]. Murein polymerizing transglycosylase 2 (three linked units), encoded by D778_RS05305 or mtgA.
- Three linked disacharide pentapeptide murein units (uncrosslinked, middle of chain) → 2 D-Alanine + Three disacharide linked murein units (pentapeptide crosslinked tetrapeptide (A2pm->D-ala) tetrapeptide corsslinked tetrapeptide (A2pm->D-ala)) (middle of chain) in the periplasm. Murein crosslinking transpeptidase 1A:(A2pm->D-ala) (periplasm), encoded by mrdA or D778_RS05305.
- H2O + Three disacharide linked murein units (pentapeptide crosslinked tetrapeptide (A2pm->D-ala) tetrapeptide corsslinked tetrapeptide (A2pm->D-ala)) (middle of chain) → D-Alanine + Three disacharide linked murein units (tetrapeptide crosslinked tetrapeptide (A2pm->D-ala) & tetrapeptide corsslinked tetrapeptide (A2pm->D-ala)) (middle of chain) in the periplasm. Murein D,D-carboxypeptidase (murein5px4px4p) (periplasm) (EC 3.4.16.4), no gene assigned.

Genes: mrdA, D778_RS05305, D778_RS02525, D778_RS04975, mtgA